CRISPR-Cas system in Berryella intestinalis 68-1-3

Genome GCF_000814825.1 (Actinomycetota); 7 of 46 orthologous groups present.

- Cas3, CRISPR-Cas type I system-associated endonuclease/helicase Cas3 (COG1203): JI75_RS00340 (WP_039687907.1, 771 aa)
- Cas2, CRISPR/Cas system-associated endoribonuclease Cas2 (COG1343): JI75_RS00370 (WP_039687920.1, 96 aa)
- Cas4, CRISPR/Cas system-associated exonuclease Cas4, RecB family (COG1468): JI75_RS00360 (WP_039687914.1, 218 aa)
- Cas1, CRISPR-Cas system-associated integrase Cas1 (COG1518): JI75_RS00365 (WP_039687917.1, 343 aa)
- Cas5, CRISPR/Cas system-associated protein Cas5, RAMP superfamily (COG1688): JI75_RS00345 (WP_039687908.1, 221 aa)
- Cas7, CRISPR-Cas system type I effector complex subunit Cas7,  RAMP superfamily (COG3649): JI75_RS00355 (WP_039687912.1, 302 aa)
- Cas8c, CRISPR-Cas system type I-C effector complex large subunit Cas8c (COG5941): JI75_RS00350 (WP_240993181.1, 602 aa)
Not found in this genome: Csm5 (COG1332), Cmr4 (COG1336), Csm3 (COG1337), Cas10 (COG1353), Cmr1 (COG1367), Csm2 (COG1421), Csx1 (COG1517), Csm4 (COG1567), Cas6 (COG1583), Cmr6 (COG1604), Cmr3 (COG1769), Cas7 (COG1857), Cas3 (COG2254), Cmr5 (COG3337), Csa3 (COG3415), Cas9 (COG3513), Csm6 (COG4006), Cas4 (COG4343), Cas6a (COG5551), Cas10d (COG5930), Cas12a (COG5931), Cas3f (COG5932), Cas5f (COG5933), Cas6e (COG5934), Cas6f (COG5935), Cas7f (COG5936), Cas8a4 (COG5937), Cas8b1 (COG5938), Cas8b2 (COG5939), Cas8b3 (COG5940), Cas8e (COG5942), Cas8f (COG5943), Cas8g1 (COG5944), Csb1gr7 (COG5945), Csb5gr5 (COG5946), Csc1gr5 (COG5947), Csc2gr7 (COG5948), Cse2gr11 (COG5949), Csx10gr5 (COG5950)
